Organism: Oryza glaberrima
Source: PlantRegMap (part 1 of 5)
Method: promoter motif matches that lie in conserved elements or pass the FunTFBS conservation filter

Targets with a functional binding site (FunTFBS) (2892):
ORGLA02G0181000, ORGLA06G0226500, EPlOGLG00000041003, ORGLA05G0054800, ORGLA02G0315100, EPlOGLG00000027065, ORGLA09G0031200, EPlOGLG00000034401, ORGLA09G0135300, ORGLA01G0351500, ORGLA01G0146300, ORGLA03G0190600, ORGLA03G0303000, ORGLA02G0287500, ORGLA03G0068800, ORGLA05G0152800, ORGLA08G0075700, ORGLA06G0181400, ORGLA04G0170800, EPlOGLG00000001836, ORGLA02G0021400, ORGLA09G0116300, ORGLA06G0168600, ORGLA05G0048500, EPlOGLG00000034462,
ORGLA07G0161500, EPlOGLG00000032185, ORGLA03G0276600, ORGLA01G0289000, ORGLA03G0176900, ORGLA07G0264700, ORGLA03G0327800, ORGLA05G0165000, ORGLA06G0060700, ORGLA01G0050600, ORGLA11G0121600, ORGLA06G0062400, ORGLA06G0070100, EPlOGLG00000014954, ORGLA12G0062200, ORGLA09G0083500, EPlOGLG00000005159, ORGLA03G0356800, ORGLA02G0277300, ORGLA08G0003700, EPlOGLG00000020900, ORGLA09G0091000, ORGLA10G0032200, EPlOGLG00000023799, ORGLA12G0027700,
EPlOGLG00000034099, ORGLA10G0103600, ORGLA02G0272600, EPlOGLG00000032234, ORGLA02G0334000, ORGLA09G0132100, ORGLA10G0101000, ORGLA07G0043600, EPlOGLG00000018473, ORGLA04G0117600, ORGLA06G0204800, ORGLA12G0035500, ORGLA01G0125500, ORGLA08G0027100, ORGLA06G0218700, ORGLA08G0145800, ORGLA01G0154800, ORGLA04G0098800, ORGLA04G0115700, ORGLA10G0020300, ORGLA11G0045200, ORGLA03G0010400, ORGLA02G0047800, EPlOGLG00000016910, ORGLA05G0109400,
ORGLA02G0239100, ORGLA01G0285600, ORGLA06G0080600, ORGLA03G0361000, EPlOGLG00000029866, ORGLA07G0251200, EPlOGLG00000036935, EPlOGLG00000016323, ORGLA08G0005300, EPlOGLG00000018838, ORGLA03G0167200, ORGLA04G0251700, EPlOGLG00000017629, ORGLA03G0363400, ORGLA05G0127300, ORGLA07G0182100, ORGLA02G0298100, ORGLA05G0007100, ORGLA02G0171900, ORGLA08G0152700, ORGLA12G0157400, ORGLA01G0099800, ORGLA05G0072000, ORGLA02G0181900, EPlOGLG00000034326,
ORGLA06G0171700, ORGLA01G0155800, EPlOGLG00000001730, EPlOGLG00000027988, ORGLA01G0278000, ORGLA05G0130900, ORGLA12G0018000, ORGLA07G0155000, ORGLA01G0290200, ORGLA06G0018400, ORGLA09G0114900, ORGLA05G0038800, EPlOGLG00000011523, ORGLA12G0071900, ORGLA05G0054000, EPlOGLG00000024435, ORGLA10G0142000, ORGLA08G0219600, ORGLA03G0320500, ORGLA02G0260400, ORGLA03G0081500, ORGLA05G0027900, ORGLA09G0034500, ORGLA02G0298900, ORGLA07G0021800,
ORGLA10G0081500, EPlOGLG00000004941, ORGLA12G0151100, ORGLA01G0362400, ORGLA07G0216400, ORGLA07G0265900, ORGLA02G0098800, ORGLA07G0034500, EPlOGLG00000015163, ORGLA03G0384800, ORGLA01G0194700, ORGLA11G0099800, EPlOGLG00000016750, ORGLA06G0064400, EPlOGLG00000016548, ORGLA11G0034400, ORGLA02G0032600, ORGLA03G0075200, ORGLA03G0131500, ORGLA06G0041800, ORGLA09G0014200, ORGLA04G0132400, ORGLA02G0035700, ORGLA03G0230200, ORGLA01G0281300,
ORGLA10G0141100, ORGLA12G0174800, ORGLA03G0269800, ORGLA07G0143000, ORGLA02G0209400, ORGLA01G0346800, ORGLA06G0144800, EPlOGLG00000031733, ORGLA01G0258000, ORGLA02G0030500, ORGLA04G0072300, ORGLA07G0187600, ORGLA05G0175500, ORGLA10G0138900, ORGLA01G0154200, ORGLA03G0293100, EPlOGLG00000031411, ORGLA12G0188700, ORGLA03G0302000, ORGLA08G0020300, ORGLA09G0018600, ORGLA03G0336700, EPlOGLG00000010492, EPlOGLG00000039332, ORGLA08G0146700,
EPlOGLG00000008392, ORGLA09G0009200, ORGLA09G0102500, EPlOGLG00000038030, ORGLA01G0028600, ORGLA02G0011000, ORGLA09G0095900, EPlOGLG00000018606, ORGLA11G0049100, ORGLA02G0310100, EPlOGLG00000038509, ORGLA01G0030600, ORGLA02G0028200, ORGLA01G0178900, ORGLA06G0218600, ORGLA03G0354000, EPlOGLG00000031852, EPlOGLG00000016543, EPlOGLG00000034697, ORGLA10G0102800, ORGLA02G0227500, ORGLA05G0033100, ORGLA06G0090000, EPlOGLG00000026668, ORGLA03G0126500,
TOP6A, ORGLA06G0054200, ORGLA12G0138600, ORGLA05G0020400, ORGLA04G0152500, ORGLA03G0027300, ORGLA03G0290800, ORGLA12G0123100, ORGLA10G0082900, EPlOGLG00000003082, ORGLA06G0028100, ORGLA09G0040300, ORGLA04G0090600, ORGLA03G0393500, ORGLA02G0158300, EPlOGLG00000012913, EPlOGLG00000019056, ORGLA01G0307000, EPlOGLG00000017188, ORGLA03G0030000, ORGLA03G0344500, ORGLA05G0219700, ORGLA08G0018600, ORGLA12G0178100, EPlOGLG00000021919,
EPlOGLG00000013872, ORGLA02G0017600, ORGLA03G0100300, EPlOGLG00000001551, EPlOGLG00000037501, ORGLA11G0145000, EPlOGLG00000001838, ORGLA08G0231100, ORGLA01G0072400, ORGLA09G0022400, ORGLA07G0079400, EPlOGLG00000034438, ORGLA09G0101700, ORGLA08G0178300, ORGLA09G0122000, ORGLA04G0247300, ORGLA04G0249100, ORGLA07G0184800, ORGLA05G0202100, ORGLA05G0030700, ORGLA04G0093100, ORGLA06G0155600, EPlOGLG00000017791, ORGLA04G0006500, ORGLA07G0175500,
ORGLA06G0165800, ORGLA04G0039400, ORGLA06G0165500, ORGLA03G0366100, ORGLA02G0081700, ORGLA01G0260800, ORGLA04G0005100, ORGLA02G0091600, EPlOGLG00000016600, ORGLA05G0215400, ORGLA09G0129300, ORGLA06G0039900, ORGLA08G0179900, ORGLA07G0008500, ORGLA02G0012200, ORGLA05G0085700, ORGLA11G0209200, ORGLA08G0227400, ORGLA01G0224800, ORGLA08G0225700, EPlOGLG00000032987, EPlOGLG00000035980, ORGLA01G0073800, ORGLA04G0108800, ORGLA02G0325200,
EPlOGLG00000026319, ORGLA06G0006300, ORGLA01G0091300, ORGLA04G0113000, EPlOGLG00000022946, ORGLA07G0008400, ORGLA07G0041100, ORGLA01G0095900, EPlOGLG00000034064, ORGLA11G0034800, EPlOGLG00000038849, ORGLA06G0064600, ORGLA04G0253800, EPlOGLG00000029926, ORGLA05G0111500, ORGLA02G0285200, EPlOGLG00000025429, EPlOGLG00000023736, EPlOGLG00000030622, ORGLA03G0042000, ORGLA07G0050000, ORGLA08G0082400, EPlOGLG00000016191, ORGLA05G0045500, ORGLA02G0070200,
ORGLA05G0165200, ORGLA02G0360600, ORGLA04G0150100, ORGLA01G0311100, ORGLA04G0172400, ORGLA07G0151400, ORGLA09G0144500, ORGLA05G0153700, ORGLA06G0217300, ORGLA02G0318500, ORGLA12G0061000, ORGLA09G0087600, ORGLA05G0027800, ORGLA04G0225700, EPlOGLG00000032299, ORGLA09G0113200, ORGLA12G0036500, ORGLA01G0062400, EPlOGLG00000007052, ORGLA02G0336400, ORGLA09G0027900, ORGLA02G0179400, ORGLA04G0187500, ORGLA12G0028300, ORGLA09G0139700,
EPlOGLG00000001888, ORGLA12G0096300, ORGLA10G0109200, ORGLA03G0046600, ORGLA02G0325000, ORGLA05G0243600, ORGLA09G0144000, ORGLA02G0207700, ORGLA06G0087700, EPlOGLG00000002116, EPlOGLG00000019918, EPlOGLG00000019925, ORGLA03G0270900, EPlOGLG00000011883, ORGLA03G0250400, ORGLA06G0158000, ORGLA04G0116900, ORGLA04G0133500, EPlOGLG00000015040, ORGLA11G0169300, ORGLA06G0116200, ORGLA06G0209100, ORGLA01G0168500, ORGLA08G0122300, ORGLA03G0374300,
EPlOGLG00000031688, ORGLA02G0185300, ORGLA06G0043300, ORGLA08G0091300, ORGLA01G0068000, ORGLA12G0037500, ORGLA08G0054300, ORGLA03G0337200, ORGLA03G0384600, ORGLA04G0185300, EPlOGLG00000025791, ORGLA11G0044700, ORGLA11G0002600, EPlOGLG00000009392, ORGLA11G0054300, ORGLA03G0083400, ORGLA03G0307600, EPlOGLG00000001928, ORGLA12G0135100, ORGLA01G0321300, EPlOGLG00000019815, ORGLA01G0251500, ORGLA12G0155700, ORGLA01G0389800, ORGLA07G0033000,
ORGLA09G0094200, ORGLA04G0202200, ORGLA02G0246900, ORGLA02G0176500, ORGLA07G0044100, ORGLA07G0215200, ORGLA01G0326300, EPlOGLG00000004716, ORGLA07G0121500, EPlOGLG00000007093, ORGLA03G0108100, ORGLA01G0322200, EPlOGLG00000016461, ORGLA07G0000100, ORGLA05G0128700, ORGLA12G0008300, ORGLA02G0029700, ORGLA03G0313100, ORGLA02G0118500, ORGLA01G0384300, ORGLA01G0251900, ORGLA11G0034100, EPlOGLG00000002585, ORGLA02G0162200, ORGLA09G0086000,
ORGLA06G0183700, ORGLA07G0179200, ORGLA02G0179600, ORGLA01G0163600, ORGLA06G0202700, ORGLA06G0083900, ORGLA07G0041600, ORGLA03G0023100, ORGLA12G0165100, ORGLA03G0002500, ORGLA08G0183000, ORGLA01G0308500, ORGLA01G0355200, ORGLA02G0337600, ORGLA05G0240700, EPlOGLG00000001737, EPlOGLG00000012930, EPlOGLG00000019933, ORGLA07G0075000, ORGLA11G0037600, ORGLA06G0134000, EPlOGLG00000034256, ORGLA08G0165500, ORGLA12G0094500, EPlOGLG00000020068,
ORGLA10G0035900, EPlOGLG00000030586, ORGLA05G0012100, ORGLA07G0218700, ORGLA09G0108000, ORGLA06G0007600, ORGLA06G0137100, ORGLA02G0088000, ORGLA11G0090500, ORGLA07G0127200, ORGLA12G0152700, ORGLA06G0123100, ORGLA10G0098600, ORGLA03G0312000, ORGLA01G0406400, ORGLA01G0083700, EPlOGLG00000021076, ORGLA01G0387300, ORGLA06G0074900, ORGLA12G0141800, ORGLA01G0021600, ORGLA05G0049200, ORGLA02G0246500, ORGLA07G0042800, ORGLA09G0010100,
ORGLA07G0243900, ORGLA03G0274400, ORGLA02G0248700, ORGLA07G0082700, ORGLA03G0119800, ORGLA01G0013600, ORGLA04G0145700, ORGLA04G0121800, ORGLA02G0332200, ORGLA09G0102600, ORGLA08G0156100, ORGLA06G0109500, EPlOGLG00000028891, ORGLA06G0220700, ORGLA03G0349800, ORGLA09G0126200, ORGLA05G0129100, ORGLA05G0151100, ORGLA06G0235000, ORGLA12G0205000, ORGLA12G0024500, ORGLA03G0077900, ORGLA07G0244000, ORGLA02G0054800, ORGLA03G0150300,
ORGLA03G0096800, ORGLA02G0236600, ORGLA08G0229300, EPlOGLG00000029297, ORGLA08G0218800, ORGLA01G0035900, ORGLA02G0099300, ORGLA09G0134500, ORGLA01G0349500, ORGLA02G0029000, ORGLA07G0025300, ORGLA01G0302900, ORGLA07G0211800, ORGLA08G0127300, ORGLA05G0035300, EPlOGLG00000025427, ORGLA06G0231200, ORGLA01G0248100, ORGLA06G0042000, ORGLA09G0126500, ORGLA06G0063100, ORGLA03G0002400, ORGLA10G0126500, ORGLA03G0238000, EPlOGLG00000034839,
ORGLA10G0072700, ORGLA03G0106400, ORGLA08G0067400, ORGLA07G0266100, EPlOGLG00000013423, ORGLA08G0129600, EPlOGLG00000033982, EPlOGLG00000013630, ORGLA04G0085300, ORGLA10G0130100, EPlOGLG00000003102, EPlOGLG00000021203, ORGLA08G0021200, ORGLA01G0367100, ORGLA09G0102000, ORGLA07G0251400, ORGLA01G0218100, EPlOGLG00000017168, ORGLA11G0068900, ORGLA04G0021800, ORGLA01G0359100, ORGLA08G0167900, EPlOGLG00000023983, ORGLA02G0001200, EPlOGLG00000014610,
EPlOGLG00000019893, ORGLA09G0068000, ORGLA06G0244800, ORGLA03G0214600, EPlOGLG00000002584, EPlOGLG00000024847, ORGLA02G0267300, ORGLA06G0053900, ORGLA06G0117000, EPlOGLG00000023992, ORGLA03G0070900, ORGLA09G0037200, EPlOGLG00000041041, ORGLA05G0107900, ORGLA03G0293700, ORGLA07G0196600, EPlOGLG00000006933, ORGLA03G0155200, ORGLA05G0019300, ORGLA07G0113000, ORGLA07G0072400, ORGLA04G0273900, ORGLA06G0036400, ORGLA09G0095700, ORGLA06G0228700,
ORGLA03G0136500, ORGLA07G0160700, ORGLA06G0043500, ORGLA05G0021200, ORGLA10G0102100, ORGLA06G0039600, EPlOGLG00000002471, EPlOGLG00000004092, ORGLA03G0165200, ORGLA07G0006000, ORGLA09G0116200, ORGLA03G0186100, ORGLA08G0132700, ORGLA07G0245000, ORGLA08G0078500, ORGLA01G0243100, ORGLA06G0127600, ORGLA06G0038400, ORGLA01G0238100, ORGLA01G0134300, ORGLA07G0032700, ORGLA11G0164900, ORGLA01G0248900, ORGLA12G0152800, ORGLA05G0051000,
ORGLA07G0201900, ORGLA11G0053300, ORGLA08G0230800, ORGLA09G0065400, ORGLA09G0033400, ORGLA03G0014200, EPlOGLG00000001859, ORGLA03G0005900, ORGLA07G0142100, ORGLA06G0038700, EPlOGLG00000023967, ORGLA06G0280000, ORGLA05G0219500, ORGLA06G0146900, ORGLA07G0130500, ORGLA03G0328400, ORGLA04G0033800, ORGLA07G0174600, EPlOGLG00000012340, ORGLA03G0392000, ORGLA07G0208600, ORGLA05G0164400, ORGLA08G0187600, ORGLA05G0127200, EPlOGLG00000009093,
ORGLA01G0328200, ORGLA05G0087100, ORGLA11G0167700, EPlOGLG00000034592, EPlOGLG00000008085, ORGLA04G0075900, ORGLA06G0145600, EPlOGLG00000019859, ORGLA10G0143100, ORGLA01G0144000, ORGLA05G0139800, ORGLA03G0349200, ORGLA12G0181000, ORGLA06G0228100, ORGLA09G0065800, ORGLA02G0209200, ORGLA06G0177100, EPlOGLG00000033020, ORGLA08G0118800, ORGLA01G0385300, ORGLA04G0083400, ORGLA03G0328200, ORGLA03G0382600, ORGLA07G0143400, Ogl12g0016G16_8,
ORGLA01G0279200, ORGLA04G0100500, EPlOGLG00000028740, EPlOGLG00000020375, ORGLA02G0017000, ORGLA08G0170900, ORGLA07G0093700, ORGLA06G0020400, ORGLA10G0005500, ORGLA08G0024100, ORGLA01G0341800, ORGLA03G0382500, ORGLA01G0016900, ORGLA02G0211500, ORGLA02G0336600, ORGLA01G0047800, ORGLA02G0245100, ORGLA05G0237400, EPlOGLG00000005676, ORGLA01G0027000, ORGLA05G0034400, ORGLA09G0048500, EPlOGLG00000032221, ORGLA09G0102700, ORGLA07G0009400,
ORGLA01G0024900, ORGLA08G0018500, ORGLA05G0211200, ORGLA06G0226700, ORGLA02G0090500, EPlOGLG00000030545, ORGLA04G0071800, ORGLA04G0135300, ORGLA10G0149100, ORGLA01G0396500, ORGLA10G0133500, ORGLA09G0083800, ORGLA05G0030500, EPlOGLG00000004466, ORGLA02G0106600, EPlOGLG00000018834, ORGLA08G0143900, ORGLA01G0332500, ORGLA09G0027100, ORGLA01G0155300, ORGLA03G0090200, ORGLA06G0012100, EPlOGLG00000031077, ORGLA08G0218300, ORGLA07G0176000,
ORGLA01G0223500, ORGLA08G0135300, ORGLA02G0118600, ORGLA02G0276100, EPlOGLG00000033523, ORGLA03G0389800, ORGLA12G0201800, ORGLA12G0140100, ORGLA10G0011200, ORGLA01G0096800, ORGLA02G0163300, EPlOGLG00000026350, ORGLA06G0140000, ORGLA01G0126400, ORGLA12G0133400, EPlOGLG00000026961, ORGLA07G0155300, ORGLA03G0026900, ORGLA10G0023800, ORGLA09G0119500, ORGLA11G0046000, ORGLA03G0044500, ORGLA07G0189300, ORGLA05G0234400, ORGLA03G0054100,
EPlOGLG00000028409, EPlOGLG00000034079, ORGLA04G0038800, ORGLA07G0260400, ORGLA05G0047800, ORGLA09G0123000, EPlOGLG00000026022, EPlOGLG00000001967, ORGLA03G0006600, EPlOGLG00000025932, EPlOGLG00000027979, ORGLA12G0002700, ORGLA09G0013800, EPlOGLG00000023681, ORGLA05G0060400, ORGLA05G0129800, ORGLA03G0193800, ORGLA04G0067600, ORGLA08G0159500, ORGLA05G0186500, ORGLA02G0013500, ORGLA03G0159700, ORGLA12G0155200, ORGLA03G0212000, ORGLA12G0154700,
ORGLA03G0227600, EPlOGLG00000001993, EPlOGLG00000019953, ORGLA04G0167600, ORGLA01G0122000, EPlOGLG00000016796, ORGLA09G0161000, ORGLA02G0054300, ORGLA05G0131800, ORGLA06G0070500, EPlOGLG00000014192, EPlOGLG00000001873, ORGLA03G0023000, ORGLA07G0115200, EPlOGLG00000022584, ORGLA01G0209800, EPlOGLG00000025457, ORGLA09G0157700, EPlOGLG00000024277, ORGLA04G0239100, EPlOGLG00000019699, ORGLA02G0114700, EPlOGLG00000016582, EPlOGLG00000007603, EPlOGLG00000004008,
EPlOGLG00000023633, EPlOGLG00000036893, ORGLA09G0160100, ORGLA01G0371900, ORGLA04G0128400, ORGLA03G0239600, ORGLA04G0273800, ORGLA08G0230700, ORGLA05G0238900, EPlOGLG00000018115, ORGLA01G0051500, EPlOGLG00000001913, ORGLA11G0136000, EPlOGLG00000025482, ORGLA02G0066300, ORGLA02G0137300, ORGLA05G0116000, EPlOGLG00000034272, EPlOGLG00000031378, ORGLA04G0238300, ORGLA07G0149700, ORGLA03G0381200, ORGLA01G0094400, ORGLA02G0017800, ORGLA08G0217300,
ORGLA03G0007600, ORGLA11G0073300, ORGLA05G0113600, ORGLA11G0018200, ORGLA02G0326500, ORGLA03G0305900, ORGLA08G0126600, ORGLA01G0221800, ORGLA05G0037000, ORGLA06G0154300, EPlOGLG00000023990, ORGLA03G0242700, ORGLA04G0034800, ORGLA11G0089400, ORGLA06G0135800, EPlOGLG00000019412, ORGLA09G0152100, ORGLA11G0209500, ORGLA06G0210900, ORGLA03G0265900, ORGLA12G0134100, EPlOGLG00000034569, ORGLA03G0212800, ORGLA05G0154100, ORGLA07G0243400,
ORGLA06G0174100, ORGLA02G0022800, ORGLA05G0010400, ORGLA07G0024800, ORGLA02G0056600, EPlOGLG00000001664, ORGLA01G0253300, EPlOGLG00000025094, ORGLA05G0124000, ORGLA12G0012000, ORGLA04G0056900, ORGLA09G0109900, EPlOGLG00000024417, EPlOGLG00000033799, ORGLA03G0089500, ORGLA09G0014600, ORGLA05G0060700, ORGLA07G0200400, EPlOGLG00000033632, EPlOGLG00000032337, EPlOGLG00000040995, ORGLA05G0113800, ORGLA05G0012000, ORGLA06G0031500, ORGLA07G0098300,
ORGLA05G0231300, ORGLA09G0054700, EPlOGLG00000017019, ORGLA01G0004300, EPlOGLG00000019999, ORGLA03G0115800, ORGLA04G0226600, ORGLA07G0189900, ORGLA06G0034100, ORGLA04G0062300, ORGLA12G0161100, ORGLA04G0238900, ORGLA06G0103800, ORGLA06G0227800, ORGLA06G0158500, ORGLA02G0085600, EPlOGLG00000033616, ORGLA03G0318500, EPlOGLG00000036947, ORGLA08G0171100, EPlOGLG00000011326, EPlOGLG00000040816, ORGLA02G0070600, ORGLA04G0209600, ORGLA02G0016100,
ORGLA02G0186600, ORGLA07G0192400, ORGLA11G0132400, ORGLA02G0200500, ORGLA07G0262900, ORGLA01G0112000, EPlOGLG00000039669, ORGLA04G0090100, EPlOGLG00000029429, ORGLA06G0210800, ORGLA11G0069400, ORGLA02G0185700, ORGLA02G0003500, ORGLA12G0121000, ORGLA08G0216700, ORGLA10G0092600, ORGLA08G0220200, ORGLA12G0148900, EPlOGLG00000018704, ORGLA04G0137300, ORGLA03G0050500, ORGLA05G0005600, ORGLA03G0381600, ORGLA06G0272500, ORGLA06G0284200,
ORGLA03G0380200, ORGLA04G0102900, ORGLA06G0195500, ORGLA05G0140300, ORGLA04G0123600, ORGLA10G0011900, ORGLA09G0065500, ORGLA05G0097700, ORGLA08G0001900, EPlOGLG00000012935, EPlOGLG00000021258, ORGLA07G0056500, ORGLA10G0020600, ORGLA12G0032300, ORGLA10G0150700, ORGLA03G0227100, ORGLA07G0090000, ORGLA07G0055600, ORGLA07G0194000, ORGLA03G0265500, ORGLA07G0142300, ORGLA08G0014700, ORGLA07G0210600, ORGLA07G0163500, ORGLA02G0051700,
ORGLA06G0024200, EPlOGLG00000031454, EPlOGLG00000029267, ORGLA03G0328000, ORGLA10G0123400, ORGLA06G0188400, EPlOGLG00000016826, ORGLA01G0078800, ORGLA03G0160800, ORGLA02G0001400, ORGLA06G0168500, ORGLA05G0112800, ORGLA02G0200100, ORGLA03G0028400, ORGLA10G0048500, EPlOGLG00000034379, ORGLA07G0219000, ORGLA07G0176700, ORGLA03G0072800, EPlOGLG00000025468, ORGLA12G0065600, ORGLA07G0067700, ORGLA05G0031600, ORGLA08G0184100, ORGLA06G0035600,
ORGLA05G0105500, ORGLA09G0145300, ORGLA05G0046200, ORGLA07G0259900, ORGLA07G0012700, EPlOGLG00000012353, EPlOGLG00000033431, EPlOGLG00000004541, ORGLA09G0065200, ORGLA03G0384100, ORGLA07G0203600, ORGLA11G0115300, ORGLA06G0134200, ORGLA01G0042200, ORGLA03G0119500, EPlOGLG00000000725, ORGLA03G0348400, ORGLA01G0122600, ORGLA08G0159300, ORGLA01G0076800, EPlOGLG00000015258, ORGLA06G0165900, ORGLA11G0215600, ORGLA03G0060700, ORGLA02G0187200,
ORGLA09G0137300, ORGLA01G0147700, EPlOGLG00000021141, ORGLA03G0389500, ORGLA06G0082900, ORGLA05G0245800, ORGLA11G0139000, ORGLA07G0079900, ORGLA01G0182600, ORGLA09G0095000, ORGLA02G0118200, ORGLA02G0264500, ORGLA11G0041900, ORGLA01G0286000, EPlOGLG00000032981, EPlOGLG00000034063, ORGLA10G0136100, ORGLA10G0140400, ORGLA01G0222400, ORGLA03G0299600, ORGLA01G0085600, ORGLA01G0026100, ORGLA02G0094400, EPlOGLG00000035037, ORGLA03G0159200,
ORGLA10G0002000, ORGLA03G0307000, ORGLA03G0410000, EPlOGLG00000014936, EPlOGLG00000034123, ORGLA01G0357600, ORGLA01G0281000, ORGLA05G0195900, ORGLA01G0056600, ORGLA06G0154700, ORGLA05G0048100, ORGLA03G0021000, EPlOGLG00000039713, ORGLA08G0107900, EPlOGLG00000011875, ORGLA11G0045000, ORGLA07G0105400, ORGLA03G0117600, ORGLA01G0180000, EPlOGLG00000031653, ORGLA12G0141200, ORGLA05G0072200, ORGLA10G0108100, ORGLA05G0113300, EPlOGLG00000020459,
ORGLA04G0085500, ORGLA08G0181100, ORGLA05G0171100, ORGLA03G0389400, EPlOGLG00000007140, ORGLA10G0146800, ORGLA03G0068000, ORGLA12G0192100, ORGLA09G0048400, ORGLA07G0044200, ORGLA07G0208200, ORGLA06G0072700, EPlOGLG00000025449, EPlOGLG00000007789, ORGLA07G0015700, ORGLA02G0222500, ORGLA02G0195100, ORGLA06G0038300, ORGLA01G0222900, ORGLA12G0046700, ORGLA02G0350900, ORGLA07G0032600, ORGLA09G0158200, ORGLA03G0197200, ORGLA06G0135900,
ORGLA08G0195700, ORGLA01G0362700, ORGLA10G0143900, ORGLA01G0356200, EPlOGLG00000026349, ORGLA10G0099000, EPlOGLG00000027858, ORGLA04G0090200, ORGLA11G0028100, ORGLA01G0043100, ORGLA04G0114300, ORGLA02G0246700, ORGLA12G0155000, ORGLA06G0277800, ORGLA06G0230100, ORGLA06G0184300, ORGLA02G0013000, EPlOGLG00000020232, ORGLA06G0280600, ORGLA03G0010800, ORGLA12G0013200, ORGLA03G0075100, ORGLA06G0149400, ORGLA02G0180600, EPlOGLG00000008960,
ORGLA06G0146000, ORGLA09G0127700, EPlOGLG00000027637, EPlOGLG00000003148, ORGLA03G0304900, ORGLA06G0040100, ORGLA05G0190000, EPlOGLG00000001785, EPlOGLG00000012800, ORGLA10G0115900, ORGLA07G0262800, ORGLA06G0265600, ORGLA02G0127100, ORGLA07G0218100, EPlOGLG00000026009, ORGLA05G0066400, ORGLA05G0189900, EPlOGLG00000035028, ORGLA05G0083900, ORGLA03G0218600, EPlOGLG00000001735, ORGLA02G0312800, ORGLA04G0035400, ORGLA05G0141800, ORGLA03G0272100,
ORGLA07G0087000, ORGLA08G0218700, ORGLA02G0000600, ORGLA01G0407400, EPlOGLG00000001992, ORGLA05G0165400, EPlOGLG00000030473, ORGLA02G0126800, ORGLA02G0285000, ORGLA09G0016200, EPlOGLG00000019791, ORGLA09G0055800, EPlOGLG00000040017, ORGLA02G0099500, EPlOGLG00000019743, ORGLA12G0196400, ORGLA06G0058000, ORGLA06G0205500, ORGLA04G0157000, ORGLA10G0135800, ORGLA04G0236200, ORGLA05G0225900, ORGLA09G0050100, EPlOGLG00000032032, ORGLA10G0118900,
ORGLA02G0021100, ORGLA02G0141000, ORGLA11G0031900, ORGLA07G0048000, ORGLA08G0073000, ORGLA08G0101400, ORGLA07G0249900, ORGLA01G0012000, ORGLA07G0117000, ORGLA04G0231300, ORGLA01G0274900, ORGLA06G0294200, ORGLA03G0341600, ORGLA05G0049700, ORGLA06G0155500, ORGLA07G0037600, ORGLA04G0109000, ORGLA03G0086000, ORGLA10G0146900, ORGLA04G0018900, EPlOGLG00000018482, ORGLA08G0152900, EPlOGLG00000039566, ORGLA03G0325600, ORGLA05G0182500,
ORGLA11G0095700, ORGLA08G0104400, EPlOGLG00000005102, ORGLA03G0091700, ORGLA02G0321400, ORGLA04G0111000, ORGLA11G0045300, EPlOGLG00000002299, ORGLA02G0360400, ORGLA09G0087000, EPlOGLG00000030280, EPlOGLG00000020137, ORGLA01G0362600, ORGLA12G0203000, ORGLA01G0077900, ORGLA01G0180600, ORGLA06G0145400, ORGLA08G0109100, ORGLA05G0194800, ORGLA01G0154900, EPlOGLG00000019641, ORGLA01G0027800, EPlOGLG00000036468, ORGLA07G0211100, ORGLA10G0023700,
ORGLA09G0078400, ORGLA05G0201300, ORGLA05G0166300, ORGLA01G0060400, ORGLA07G0038700, EPlOGLG00000001668, ORGLA01G0273800, ORGLA02G0301900, PFK, EPlOGLG00000029221, ORGLA03G0319400, ORGLA06G0036300, ORGLA06G0068000, ORGLA02G0180400, ORGLA03G0351800, ORGLA09G0140900, EPlOGLG00000028608, ORGLA12G0069300, ORGLA02G0100000, ORGLA01G0015500, EPlOGLG00000022740, ORGLA01G0353000, EPlOGLG00000014937, ORGLA05G0206700, ORGLA08G0157900,
EPlOGLG00000022223, ORGLA03G0134100, ORGLA02G0308600, ORGLA02G0269600, ORGLA08G0232300, ORGLA08G0066500, ORGLA08G0143500, EPlOGLG00000032219, ORGLA03G0220000, ORGLA01G0249000, ORGLA09G0134400, ORGLA03G0294600, ORGLA11G0081000, ORGLA05G0084800, ORGLA01G0204900, ORGLA09G0093700, EPlOGLG00000035351, ORGLA06G0277300, ORGLA12G0015200, ORGLA05G0179700, ORGLA06G0257200, ORGLA01G0207400, EPlOGLG00000015400, ORGLA03G0405600, ORGLA07G0215100,
ORGLA06G0042400, ORGLA01G0354000, EPlOGLG00000013567, ORGLA09G0067500, ORGLA03G0078400, ORGLA01G0044800, EPlOGLG00000021221, ORGLA10G0006700, ORGLA11G0009200, ORGLA03G0022700, ORGLA02G0010400, ORGLA04G0134400, ORGLA04G0278200, ORGLA06G0064900, EPlOGLG00000033950, ORGLA09G0071800, ORGLA10G0020500, ORGLA07G0044500, EPlOGLG00000015759, ORGLA01G0001600, ORGLA03G0033300, ORGLA02G0291600, ORGLA02G0041100, ORGLA11G0198100, ORGLA11G0161300,
EPlOGLG00000004184, ORGLA02G0213900, ORGLA09G0128800, ORGLA01G0379500, ORGLA04G0173000, ORGLA11G0145200, ORGLA07G0210700, ORGLA01G0115400, ORGLA10G0110200, ORGLA02G0217500, ORGLA02G0016200, ORGLA03G0197100, ORGLA01G0086000, ORGLA08G0022500, ORGLA08G0211800, ORGLA01G0065700, ORGLA06G0078300, ORGLA01G0270300, ORGLA01G0239700, ORGLA11G0175300, ORGLA06G0079900, ORGLA10G0076900, ORGLA05G0154600, ORGLA06G0059900, ORGLA01G0281100,
ORGLA09G0097500, ORGLA05G0017800, ORGLA10G0083100, ORGLA04G0030400, ORGLA03G0054800, EPlOGLG00000040406, EPlOGLG00000017729, ORGLA03G0056600, ORGLA10G0064100, EPlOGLG00000032060, EPlOGLG00000004126, EPlOGLG00000016443, ORGLA02G0071800, ORGLA05G0131500, ORGLA07G0103300, EPlOGLG00000035817, ORGLA02G0166700, ORGLA03G0123400, ORGLA05G0136000, ORGLA06G0210700, ORGLA03G0018300, ORGLA05G0205000, ORGLA02G0257600, ORGLA02G0087700, ORGLA03G0333500,
ORGLA01G0387900, ORGLA07G0164500, ORGLA02G0128600, ORGLA06G0075900, ORGLA03G0307800, ORGLA02G0020200, ORGLA01G0333800, ORGLA10G0072800, ORGLA01G0288400, ORGLA03G0159100, ORGLA08G0028100, EPlOGLG00000020094, EPlOGLG00000005942, ORGLA03G0375200, ORGLA04G0017000, ORGLA03G0158600, ORGLA02G0200400, ORGLA03G0053600, ORGLA07G0235500, ORGLA09G0108800, ORGLA12G0065000, ORGLA02G0192400, ORGLA04G0138800, ORGLA01G0254000, ORGLA01G0349800,
ORGLA08G0185300, ORGLA09G0110000, ORGLA06G0010200, ORGLA04G0087000, ORGLA12G0075400, ORGLA08G0015200, ORGLA06G0123700, ORGLA03G0322000, ORGLA06G0117600, EPlOGLG00000013972, ORGLA09G0154400, ORGLA02G0347900, ORGLA07G0120800, ORGLA03G0325400, ORGLA02G0161900, ORGLA10G0101800, ORGLA12G0144100, ORGLA01G0298300, ORGLA01G0121800, ORGLA10G0124300, ORGLA01G0245200, ORGLA02G0325100, ORGLA03G0167100, ORGLA03G0081400, ORGLA04G0172100,
ORGLA01G0156500, ORGLA04G0153900, ORGLA01G0370800, ORGLA08G0057900, ORGLA01G0322700, ORGLA10G0139800, ORGLA03G0027100, EPlOGLG00000015279, ORGLA04G0202900, ORGLA10G0107000, ORGLA03G0225100, EPlOGLG00000024447, ORGLA02G0282100, EPlOGLG00000024557, ORGLA02G0018600, ORGLA02G0156700, ORGLA03G0354300, EPlOGLG00000015171, EPlOGLG00000011348, ORGLA06G0006000, ORGLA06G0062000, ORGLA01G0251400, ORGLA03G0314400, ORGLA05G0161300, ORGLA01G0127100,
ORGLA01G0204000, EPlOGLG00000010509, ORGLA09G0171600, ORGLA08G0001500, EPlOGLG00000024001, ORGLA07G0051400, EPlOGLG00000011524, ORGLA12G0043300, EPlOGLG00000014000, ORGLA03G0036000, ORGLA04G0156300, ORGLA02G0259500, ORGLA01G0078900, ORGLA01G0061700, ORGLA01G0060900, EPlOGLG00000011213, ORGLA12G0203700, EPlOGLG00000040486, ORGLA03G0004500, ORGLA03G0166400, ORGLA09G0143900, ORGLA08G0024300, ORGLA05G0089400, EPlOGLG00000012784, ORGLA01G0395200,
EPlOGLG00000038133, ORGLA11G0111600, EPlOGLG00000020226, ORGLA11G0212200, ORGLA10G0006600, ORGLA06G0201800, EPlOGLG00000025720, ORGLA05G0231000, ORGLA09G0128500, ORGLA02G0322600, ORGLA01G0274300, ORGLA06G0017000, ORGLA08G0226000, ORGLA01G0234100, ORGLA02G0324200, EPlOGLG00000034463, ORGLA02G0293100, ORGLA11G0118200, ORGLA04G0103000, ORGLA04G0196000, ORGLA09G0006600, EPlOGLG00000020053, ORGLA01G0262600, ORGLA05G0022300, ORGLA03G0172900,
EPlOGLG00000011484, ORGLA01G0304900, ORGLA01G0132400, ORGLA05G0166400, EPlOGLG00000014806, ORGLA12G0163200, ORGLA02G0284900, ORGLA03G0029900, ORGLA03G0023200, ORGLA01G0316500, ORGLA03G0143600, ORGLA10G0140700, ORGLA09G0074400, ORGLA02G0048400, ORGLA08G0124600, ORGLA02G0095000, ORGLA08G0170800, ORGLA02G0206300, ORGLA08G0189800, EPlOGLG00000001505, ORGLA01G0325100, ORGLA06G0101700, EPlOGLG00000001508, ORGLA09G0170300, ORGLA11G0146900,
ORGLA03G0267400, ORGLA01G0293500, ORGLA07G0019900, ORGLA03G0366300, ORGLA03G0046800, ORGLA03G0161200, ORGLA03G0151500, ORGLA10G0116600, ORGLA01G0262000, ORGLA11G0134600, ORGLA02G0341000, ORGLA08G0053100, ORGLA06G0021500, EPlOGLG00000031495, ORGLA06G0200300, ORGLA02G0214200, ORGLA03G0310100, ORGLA03G0308000, ORGLA01G0356300, ORGLA05G0213400, ORGLA03G0414300, EPlOGLG00000006660, EPlOGLG00000039565, ORGLA05G0127800, ORGLA03G0358500,
EPlOGLG00000040973, EPlOGLG00000002111, ORGLA03G0015800, EPlOGLG00000026643, ORGLA05G0166900, ORGLA09G0155400, ORGLA12G0161500, ORGLA08G0039400, ORGLA07G0055000, ORGLA09G0121400, ORGLA06G0027500, ORGLA03G0050100, ORGLA11G0043100, ORGLA09G0150200, ORGLA07G0008600, ORGLA02G0280800, ORGLA02G0005100, ORGLA12G0127800, ORGLA01G0051400, ORGLA08G0058400, ORGLA05G0208300, ORGLA03G0379700, ORGLA03G0126100, ORGLA08G0187800, ORGLA03G0380900,
ORGLA05G0206100, ORGLA01G0353500, ORGLA01G0000500, EPlOGLG00000018325, ORGLA04G0238800, ORGLA05G0036900, ORGLA05G0223700, ORGLA03G0405900, ORGLA07G0156600, ORGLA03G0100400, ORGLA06G0060400, ORGLA08G0003600, ORGLA02G0055000, ORGLA07G0223700, ORGLA01G0155600, ORGLA12G0163900, EPlOGLG00000016904, ORGLA01G0080900, ORGLA12G0041900, ORGLA03G0413300, ORGLA03G0008300, ORGLA03G0201600, ORGLA12G0088800, ORGLA08G0058300, ORGLA12G0066800,
ORGLA03G0019400, ORGLA11G0042400, ORGLA04G0171700, ORGLA05G0045700, EPlOGLG00000033226, ORGLA03G0252000, ORGLA03G0276200, ORGLA12G0030200, ORGLA05G0122900, EPlOGLG00000003181, ORGLA10G0052300, EPlOGLG00000032218, ORGLA08G0216900, ORGLA04G0177100, ORGLA03G0201700, EPlOGLG00000013200, ORGLA08G0189500, ORGLA04G0140800, ORGLA02G0196100, ORGLA05G0153600, ORGLA02G0245200, ORGLA03G0336600, ORGLA03G0360200, ORGLA12G0088700, ORGLA09G0141000,
EPlOGLG00000012498, ORGLA06G0238500, ORGLA07G0042700, EPlOGLG00000004952, EPlOGLG00000037468, ORGLA12G0125800, ORGLA10G0023100, ORGLA10G0116900, EPlOGLG00000001788, ORGLA03G0199600, ORGLA06G0107800, EPlOGLG00000039223, ORGLA05G0182600, ORGLA05G0030400, ORGLA01G0346000, ORGLA01G0032500, ORGLA01G0244300, EPlOGLG00000039752, ORGLA12G0089800, ORGLA03G0407500, EPlOGLG00000001892, ORGLA10G0046400, ORGLA11G0214900, ORGLA10G0117000, EPlOGLG00000019672,
ORGLA09G0116800, ORGLA08G0112300, ORGLA06G0184800, ORGLA06G0047600, EPlOGLG00000020074, ORGLA12G0182200, ORGLA04G0221700, ORGLA05G0226600, ORGLA04G0237200, ORGLA12G0115500, ORGLA07G0054700, ORGLA01G0052900, ORGLA02G0244900, ORGLA05G0009100, ORGLA12G0149600, ORGLA01G0323800, EPlOGLG00000025271, ORGLA06G0033100, ORGLA06G0227400, ORGLA04G0068900, ORGLA07G0215800, ORGLA08G0218400, ORGLA03G0051700, ORGLA03G0072000, ORGLA04G0248200,
ORGLA03G0006700, ORGLA05G0010900, ORGLA03G0355600, EPlOGLG00000035875, EPlOGLG00000007614, ORGLA04G0263500, ORGLA07G0047300, ORGLA08G0006700, ORGLA03G0109700, ORGLA09G0130100, ORGLA02G0176100, ORGLA04G0155500, EPlOGLG00000009553, ORGLA06G0064700, ORGLA03G0142200, ORGLA03G0382400, ORGLA02G0015900, ORGLA03G0150000, ORGLA06G0157900, ORGLA07G0206500, EPlOGLG00000026082, ORGLA10G0146700, ORGLA02G0300400, ORGLA06G0175800, ORGLA09G0171300,
ORGLA03G0280200, ORGLA12G0057100, ORGLA08G0154800, ORGLA09G0057600, ORGLA06G0164800, ORGLA01G0184200, ORGLA05G0114300, ORGLA04G0046300, ORGLA06G0135300, ORGLA07G0175100, EPlOGLG00000030454, ORGLA02G0288200, ORGLA06G0276800, ORGLA02G0315200, ORGLA04G0197700, ORGLA03G0200900, EPlOGLG00000034129, ORGLA12G0089700, ORGLA02G0202300, ORGLA07G0022300, ORGLA07G0178600, EPlOGLG00000020230, ORGLA01G0182900, EPlOGLG00000032056, ORGLA06G0246300,
EPlOGLG00000016718, ORGLA04G0220000, EPlOGLG00000003114, EPlOGLG00000029435, ORGLA03G0310200, ORGLA05G0212000, ORGLA06G0048500, ORGLA03G0047000, EPlOGLG00000024163, ORGLA02G0098700, EPlOGLG00000036817, ORGLA02G0061800, ORGLA02G0147200, EPlOGLG00000038582, ORGLA04G0174800, ORGLA01G0347200, ORGLA01G0285700, ORGLA11G0011600, ORGLA01G0284000, ORGLA11G0002200, ORGLA01G0022700, ORGLA03G0152100, EPlOGLG00000012395, ORGLA04G0232300, ORGLA03G0095500,
ORGLA09G0164000, ORGLA04G0031700, EPlOGLG00000025477, ORGLA09G0143700, ORGLA08G0040800, ORGLA01G0060800, ORGLA08G0161700, ORGLA03G0253300, EPlOGLG00000016487, ORGLA01G0266400, ORGLA01G0296100, ORGLA03G0181500, ORGLA05G0115400, EPlOGLG00000007835, EPlOGLG00000029488, ORGLA06G0018600, ORGLA02G0179500, ORGLA01G0053100, ORGLA04G0183500, ORGLA07G0082400, ORGLA09G0115800, ORGLA03G0224100, EPlOGLG00000024395, ORGLA10G0077900, ORGLA01G0096100,
ORGLA02G0060300, ORGLA08G0094400, ORGLA02G0334500, EPlOGLG00000001857, ORGLA04G0106800, ORGLA02G0194300, ORGLA03G0289800, ORGLA03G0083600, EPlOGLG00000021343, ORGLA10G0015900, EPlOGLG00000039873, ORGLA09G0137500, ORGLA09G0131600, ORGLA12G0039000, ORGLA11G0108100, ORGLA05G0007700, ORGLA08G0052300, ORGLA03G0099100, EPlOGLG00000038724, ORGLA07G0214600, ORGLA11G0041400, ORGLA03G0282100, ORGLA06G0219500, ORGLA01G0098900, ORGLA03G0008200

Regulon: ORGLA02G0226700 targets
